Reactions with no subsystem in Flavobacterium akiainvivens IK 1
Subsystem of EMBL GEMs Flavobacterium akiainvivens IK 1, a genome-scale metabolic model of Flavobacterium akiainvivens IK 1. It holds 23 reactions and 13 genes.

- H+ + NADH + Ammonium + Pyruvate -> L-Alanine + H2O + NAD+ in the cytosol. L-alanine dehydrogenase (EC 1.4.1.1), encoded by WP_054410314.1.
- 0.000215957 10-Formyltetrahydrofolate + 0.497466 L-Alanine + 0.000215957 S-Adenosyl-L-methionine + 0.286451 L-Arginine + 0.233442 L-Asparagine + 0.233442 L-Aspartate + 52.4155 ATP + 0.00504062 Calcium + 0.00504062 Chloride + 0.000557809 CoA + 9.68419e-05 Co2+ + 0.129292 CTP + 0.000686609 Cu2+ + 0.0886878 L-Cysteine + 0.0253397 DATP + 0.0261638 DCTP + 0.0261638 DGTP + 0.0253397 DTTP + 0.000215957 FAD + 0.00650293 Fe2+ + 0.00756142 Fe3+ + 0.254849 L-Glutamine + 0.254849 L-Glutamate + 0.59329 Glycine + 0.208303 GTP + 47.0666 H2O + 0.0917461 L-Histidine + 0.281354 L-Isoleucine + 0.189029 Potassium + 0.436303 L-Leucine + 0.332324 L-Lysine + 0.148832 L-Methionine + 0.00840103 Magnesium + 0.000215957 5,10-Methylenetetrahydrofolate + 0.000669178 Mn2+ + 9.68419e-05 Menaquinol 8 + 0.00177318 NAD+ + 0.000432883 NADP+ + 0.179414 L-Phenylalanine + 0.214074 L-Proline + 0.000215957 Pyridoxal 5'-phosphate + 0.000215957 Riboflavin + 0.208977 L-Serine + 0.004201 Sulfate + 0.000215957 5,6,7,8-Tetrahydrofolate + 0.000215957 Thiamine diphosphate + 0.245675 L-Threonine + 0.0550478 L-Tryptophan + 0.133541 L-Tyrosine + 0.0968419 Undecaprenyl-diphospho-N-acetylmuramoyl-(N-acetylglucosamine)-L-ala-D-glu-meso-2,6-diaminopimeloyl-D-ala-D-ala + 0.139553 UTP + 0.409798 L-Valine + 0.000330231 Zinc -> 52.2462 ADP + 52.2462 H+ + 52.242 Phosphate + 0.749462 Diphosphate in the cytosol. Biomass reaction, no gene assigned.
- L-Glutamate + Mercaptopyruvate -> 2-Oxoglutarate + L-Cysteine in the cytosol. Cysteine transaminase irreversible (EC 2.6.1.3), encoded by WP_054406394.1.
- 2 Reduced glutathione + S-Sulfo-L-cysteine <-> L-Cysteine + Oxidized glutathione + H+ + Sulfite in the cytosol. SCYSSL, no gene assigned.
- L-Homocysteine + L-Serine -> H2O + L Cystathionine in the cytosol. Cystathionine b synthase, no gene assigned.
- H2O + L Cystathionine -> 2-Oxobutanoate + L-Cysteine + Ammonium in the cytosol. Cystathionine g lyase, encoded by WP_054408664.1.
- (S)-3-Hydroxydodecanoyl-CoA <-> H2O + Trans Dodec 2 enoyl CoA in the cytosol. 3 hydroxyacyl CoA dehydratase  3 hydroxydodecanoyl CoA, no gene assigned.
- Oxidized glutathione + 2 H2O <-> 2 Reduced glutathione + Hydrogen peroxide in the extracellular space. Glutathione peroxidase, encoded by WP_054406404.1.
- Acetoacetyl-CoA + H+ + NADH <-> NAD+ + S 3 Hydroxybutyryl CoA in the cytosol. 3 hydroxyacyl CoA dehydrogenase  acetoacetyl CoA, encoded by WP_054405978.1 or WP_054407677.1.
- S 3 Hydroxybutyryl CoA <-> Crotonoyl-CoA + H2O in the cytosol. 3 hydroxyacyl CoA dehydratase  3 hydroxybutanoyl CoA, no gene assigned.
- 2-Hydroxyhepta-2-4-dienedioate <-> 2-Oxohept-3-ene-1,7-dioate in the cytosol. 2-hydroxyhepta-2,4-diene-1,7-dioate isomerase, no gene assigned.
- 5-Formamido-1-(5-phospho-D-ribosyl)imidazole-4-carboxamide -> H2O + IMP in the cytosol. IMP cyclohydrolase (EC 3.5.4.10), encoded by WP_054409438.1.
- 3-Oxohexanoyl-CoA + CoA -> Acetyl-CoA + Butanoyl-CoA in the cytosol. 3-ketoacyl-CoA thiolase (EC 2.3.1.9), encoded by WP_054405996.1.
- Acetoacetyl-CoA + Acetyl-CoA + H2O -> CoA + H+ + Hydroxymethylglutaryl CoA in the cytosol. Hydroxymethylglutaryl CoA synthase (ir) (EC 2.3.3.10), encoded by WP_054408590.1.
- 2 H+ + 2 NADPH + Hydroxymethylglutaryl CoA -> CoA + 2 NADP+ + R Mevalonate in the cytosol. Hydroxymethylglutaryl CoA reductase (ir) (EC 1.1.1.34), encoded by WP_054409431.1.
- 3-Oxooctanoyl-CoA + CoA -> Acetyl-CoA + Hexanoyl-CoA (n-C6:0CoA) in the cytosol. 3-ketoacyl-CoA thiolase (EC 2.3.1.9), encoded by WP_054405996.1.
- 3-Oxodecanoyl-CoA + CoA -> Acetyl-CoA + Octanoyl-CoA (n-C8:0CoA) in the cytosol. 3-ketoacyl-CoA thiolase (EC 2.3.1.9), encoded by WP_054405996.1.
- 3-Oxododecanoyl-CoA + CoA -> Acetyl-CoA + Decanoyl-CoA (n-C10:0CoA) in the cytosol. 3-ketoacyl-CoA thiolase (EC 2.3.1.9), encoded by WP_054405996.1.
- 3-Oxotetradecanoyl-CoA + CoA -> Acetyl-CoA + Dodecanoyl-CoA (n-C12:0CoA) in the cytosol. 3-ketoacyl-CoA thiolase (EC 2.3.1.9), encoded by WP_054405996.1.
- 3-Oxohexadecanoyl-CoA + CoA -> Acetyl-CoA + Tetradecanoyl-CoA (n-C14:0CoA) in the cytosol. 3-ketoacyl-CoA thiolase (EC 2.3.1.9), encoded by WP_054405996.1.
- 3-Phospho-D-glyceroyl phosphate + ADP <-> 3-Phospho-D-glycerate + ATP in the cytosol. Phosphoglycerate kinase, encoded by WP_054408676.1.
- 3-Phospho-D-glycerate <-> D-Glycerate 2-phosphate in the cytosol. Phosphoglycerate mutase (EC 5.4.2.12), encoded by WP_054408161.1.
- D-Fructose -> D-Glucose in the cytosol. Xylose isomerase (EC 5.3.1.5), encoded by WP_054406875.1.

Genes: WP_054410314.1, WP_054406394.1, WP_054408664.1, WP_054406404.1, WP_054405978.1, WP_054407677.1, WP_054409431.1, WP_054408590.1, WP_054409438.1, WP_054405996.1, WP_054408676.1, WP_054408161.1, WP_054406875.1